A KEGG organism pathway
Organism: Kutzneria albida (Prokaryotes > Bacteria > Actinomycetota > Kutzneria)
Projected from a reference pathway through KEGG orthologs, so not all of it need apply to this organism.

Reaction sequence 1 (genes listed for only part of it):
1) D-Glucose 1-phosphate => UDP-glucose. UTP + D-Glucose 1-phosphate <=> Diphosphate + UDP-glucose (R00289, EC 2.7.7.9). Catalysed by UTP--glucose-1-phosphate uridylyltransferase: KALB_747.
2) UDP-glucose => Amylose. UDP-glucose + Amylose <=> UDP + Amylose (R00292, EC 2.4.1.11). Catalysed by glycogen synthase: KALB_7484.
3) From the substrate of step 1: D-Glucose 1-phosphate => ADP-glucose. ATP + D-Glucose 1-phosphate <=> Diphosphate + ADP-glucose (R00948, EC 2.7.7.27). Catalysed by glucose-1-phosphate adenylyltransferase: KALB_955.
4) ADP-glucose => Amylose. Reaction R02421. No gene is listed for this step.
5) Amylose <=> Starch (R02110, EC 2.4.1.18). Catalysed by 1,4-alpha-glucan branching enzyme: KALB_7506; 1,4-alpha-glucan branching enzyme: KALB_7483.

Reaction sequence 2 (genes listed for only part of it):
1) D-Glucose 1-phosphate => ADP-glucose. Reaction R00948 (KALB_955), as in step 3 of reaction sequence 1.
2) ADP-glucose => Amylose. Reaction R02421. No gene is listed for this step.
3) Amylose => Starch. Reaction R02110 (KALB_7506, KALB_7483), as in step 5 of reaction sequence 1.
4) Starch => Maltodextrin. Starch + n H2O <=> (n+1) Maltodextrin (R11261, EC 3.2.1.68). Catalysed by isoamylase: KALB_6369, KALB_7493.
5) Maltodextrin <=> 1-alpha-D-[(1->4)-alpha-D-Glucosyl](n-1)-alpha-D-glucopyranoside (R01824, EC 5.4.99.15). Catalysed by (1->4)-alpha-D-glucan 1-alpha-D-glucosylmutase: KALB_6370.
6) 1-alpha-D-[(1->4)-alpha-D-Glucosyl](n-1)-alpha-D-glucopyranoside => alpha,alpha-Trehalose. 1-alpha-D-[(1->4)-alpha-D-Glucosyl](n-1)-alpha-D-glucopyranoside + H2O <=> alpha,alpha-Trehalose + Maltodextrin (R11256, EC 3.2.1.141). Catalysed by maltooligosyltrehalose trehalohydrolase: KALB_6371.

Reaction sequence 3:
1) Starch => D-Glucose 1-phosphate. Starch + Orthophosphate <=> Amylose + D-Glucose 1-phosphate (R02111, EC 2.4.1.1). Catalysed by glycogen phosphorylase: KALB_7502; 4-alpha-glucanotransferase: KALB_3110.
2) D-Glucose 1-phosphate <=> D-Glucose 6-phosphate (R08639, EC 5.4.2.2). Catalysed by phosphoglucomutase: KALB_6737.

Further reactions:
* D-Glucose 1-phosphate => CDP-glucose. CTP + D-Glucose 1-phosphate <=> Diphosphate + CDP-glucose (R00956, EC 2.7.7.33). Catalysed by glucose-1-phosphate cytidylyltransferase: KALB_8432.
* D-Glucose => D-Glucose 6-phosphate. ATP + D-Glucose <=> ADP + D-Glucose 6-phosphate (R00299, EC 2.7.1.2). Catalysed by glucokinase: KALB_8704, KALB_1990, KALB_8616, KALB_149.
* alpha,alpha-Trehalose => D-Glucose + beta-D-Glucose 1-phosphate. alpha,alpha-Trehalose + Orthophosphate <=> D-Glucose + beta-D-Glucose 1-phosphate (R02727, EC 2.4.1.64). Catalysed by alpha,alpha-trehalose phosphorylase: KALB_4601.
* D-Glucose 6-phosphate <=> D-Fructose 6-phosphate (R00771, EC 5.3.1.9). Catalysed by glucose-6-phosphate isomerase: KALB_2810.
* UDP-glucose + D-Glucose 6-phosphate => alpha,alpha'-Trehalose 6-phosphate. UDP-glucose + alpha-D-Glucose 6-phosphate <=> UDP + alpha,alpha'-Trehalose 6-phosphate (R02737, EC 2.4.1.15). Catalysed by trehalose 6-phosphate synthase: KALB_434.
* alpha,alpha-Trehalose => alpha,alpha'-Trehalose 6-phosphate. alpha,alpha-Trehalose + Protein N(pi)-phospho-L-histidine <=> alpha,alpha'-Trehalose 6-phosphate + Protein histidine (R02780, EC 2.7.1.201). Catalysed by sugar PTS system EIIA component: KALB_2724.
* D-Glucose 1-phosphate + ADP-glucose => alpha-Maltose 1-phosphate. ADP-glucose + D-Glucose 1-phosphate <=> ADP + alpha-Maltose 1-phosphate (R11530, EC 2.4.1.342). Catalysed by alpha-maltose-1-phosphate synthase: KALB_954.
* alpha-Maltose 1-phosphate => Amylose. alpha-Maltose 1-phosphate + Amylose(n) <=> Orthophosphate + Amylose(n+2) (R09994, EC 2.4.99.16). Catalysed by starch synthase (maltosyl-transferring): KALB_7503.
* Cellobiose => D-Glucose. Cellobiose + H2O <=> 2 D-Glucose (R00306, EC 3.2.1.21). Catalysed by beta-glucosidase: KALB_3280, KALB_1637, KALB_2328; beta-glucosidase: KALB_3197, KALB_6985, KALB_34, KALB_8827, KALB_1197.
* 6-Phospho-beta-D-glucosyl-(1,4)-D-glucose => D-Glucose 6-phosphate + D-Glucose. 6-Phospho-beta-D-glucosyl-(1,4)-D-glucose + H2O <=> D-Glucose + D-Glucose 6-phosphate (R00839, EC 3.2.1.86). Catalysed by 6-phospho-beta-glucosidase: KALB_3512, KALB_465.
* Cellulose => Cellodextrin. Cellulose + H2O <=> Cellulose + Cellodextrin (R11307, EC 3.2.1.4). Catalysed by endoglucanase: KALB_7442.
* Cellodextrin => Cellobiose + D-Glucose. Cellodextrin + (n-2) H2O <=> (n-2) D-Glucose + Cellobiose (R02887, EC 3.2.1.21). Catalysed by beta-glucosidase: KALB_3280, KALB_1637, KALB_2328; beta-glucosidase: KALB_3197, KALB_6985, KALB_34, KALB_8827, KALB_1197.
* Cellodextrin <=> Cellobiose (R11308, EC 3.2.1.4). Catalysed by endoglucanase: KALB_7442.
* Starch <=> Dextrin + Maltose (R02112, EC 3.2.1.1). Catalysed by alpha-amylase: KALB_2684; maltose alpha-D-glucosyltransferase / alpha-amylase: KALB_7504.
* Maltose => D-Glucose. Maltose + H2O <=> 2 D-Glucose (R00028, EC 3.2.1.20). Catalysed by alpha-glucosidase: KALB_2861, KALB_1506, KALB_7290.
* Maltose <=> alpha,alpha-Trehalose (R01557, EC 5.4.99.16). Catalysed by maltose alpha-D-glucosyltransferase / alpha-amylase: KALB_7504.
* Maltose => Maltose 6'-phosphate. Protein N(pi)-phospho-L-histidine + Maltose <=> Protein histidine + Maltose 6'-phosphate (R04111, EC 2.7.1.208). Catalysed by sugar PTS system EIIA component: KALB_2724.
* Maltose => D-Glucose + Amylose. Amylose + n D-Glucose <=> n Maltose (R05196, EC 2.4.1.25). Catalysed by 4-alpha-glucanotransferase: KALB_3110.
* Maltose => alpha-Maltose 1-phosphate. ATP + Maltose <=> ADP + alpha-Maltose 1-phosphate (R09945, EC 2.7.1.175). Catalysed by maltokinase: KALB_7505.
* Maltodextrin => Maltose. Maltodextrin + H2O <=> Maltose (R11262, EC 3.2.1.1). Catalysed by alpha-amylase: KALB_2684; maltose alpha-D-glucosyltransferase / alpha-amylase: KALB_7504.
* Sucrose => D-Glucose + D-Fructose. Sucrose + H2O <=> D-Fructose + D-Glucose (R00801, EC 3.2.1.20). Catalysed by alpha-glucosidase: KALB_2861, KALB_1506, KALB_7290.
* D-Fructose => D-Fructose 6-phosphate. ATP + D-Fructose <=> ADP + D-Fructose 6-phosphate (R00760, EC 2.7.1.4). Catalysed by fructokinase: KALB_622.
* beta-D-Glucoside => D-Glucose. beta-D-Glucoside + H2O <=> D-Glucose + ROH (R03527, EC 3.2.1.21). Catalysed by beta-glucosidase: KALB_3280, KALB_1637, KALB_2328; beta-glucosidase: KALB_3197, KALB_6985, KALB_34, KALB_8827, KALB_1197.

This pathway is Starch and sucrose metabolism - Kutzneria albida.
KEGG pathway kal00500
Class: Metabolism > Carbohydrate metabolism

Modules complete in this genome:
* Glycogen biosynthesis, glucose-1P => glycogen/starch (M00854)
